AGORA2 Lactococcus lactis subsp cremoris NZ9000: Pentose and glucuronate interconversions
Organism: Lactococcus lactis subsp cremoris NZ9000
7 reactions and 6 genes.
Reactions are grouped by the subsystem they have in other AGORA2 strains.

1. L-arabinitol:NADP oxidoreductase (ABTOXy), EC 1.1.1.21
   L-arabinitol + NADP+ ⇌ L-arabinose + H+ + NADPH  (cytoplasm)
   Genes: LLNZ_RS01825 or LLNZ_RS01435

2. glucuronate isomerase (D-glucuronate) (GUI1), EC 5.3.1.12
   D-glucuronate ⇌ D-Fructuronate  (cytoplasm)
   Genes: LLNZ_RS04425

3. Mannonate oxidoreductase (MANAO), EC 1.1.1.57
   D-Mannonate + NAD+ ⇌ D-Fructuronate + H+ + NADH  (cytoplasm)
   Genes: LLNZ_RS04405

4. glucuronate isomerase (D-galacturonate) (GUI2), EC 5.3.1.12
   D-Galacturonate ⇌ D-Tagaturonate  (cytoplasm)
   Genes: LLNZ_RS04425

5. D-mannonate hydrolyase (MNNH), EC 4.2.1.8
   D-Mannonate → 2-Dehydro-3-deoxy-D-gluconate + H2O  (cytoplasm)
   Genes: LLNZ_RS04410

6. L-ribulose-5-phosphate 3-epimerase (RB5PE)
   L-Ribulose 5-phosphate ⇌ L-Xylulose 5-phosphate  (cytoplasm)
   Genes: 746361.3.2270_38.peg

7. xylose isomerase (XYLI1), EC 5.3.1.5
   aldehydo-D-xylose ⇌ D-xylulose  (cytoplasm)